EMBL GEMs Nocardia vermiculata NBRC 100427: Phosphate and sulfur
Organism: Nocardia vermiculata NBRC 100427
7 reactions and 1 gene.
The model file names no subsystems; reactions are grouped by the subsystem or pathway that their identifiers have in BiGG, VMH, KEGG or MetaCyc, so a group may be only a fragment of its pathway.

1. FMN dependent monooxygenase  ethanesulfonate (FDMO1)
   O2 + Ethanesulfonate + Flavin mononucleotide reduced → Acetaldehyde + FMN + H+ + H2O + Sulfite  (cytosol)
   Genes: WP_067870655.1

2. FmnRD dependent monooxygenase  methanesulfonate (FDMO_1)
   Methanesulfonate + O2 + Flavin mononucleotide reduced → Formaldehyde + FMN + H+ + H2O + Sulfite  (cytosol)
   Genes: WP_067870655.1

3. FMN dependent monooxygenase  butanesulfonate (FDMO2_1)
   O2 + Butanesulfonate + Flavin mononucleotide reduced → Butanal + FMN + H+ + H2O + Sulfite  (cytosol)
   Genes: WP_067870655.1

4. FMN dependent monooxygenase  hexanesulfonate (FDMO3_1)
   O2 + Flavin mononucleotide reduced + Hexanesulfonate → FMN + H+ + H2O + Sulfite + Hexanal  (cytosol)
   Genes: WP_067870655.1

5. FMN dependent monooxygenase  taurine (FDMO4_1)
   O2 + Taurine + Flavin mononucleotide reduced → FMN + H+ + H2O + Sulfite + Aminoacetaldehyde  (cytosol)
   Genes: WP_067870655.1

6. FMN dependent monooxygenase  sulfoacetate (FDMO5_1)
   O2 + Flavin mononucleotide reduced + Sulfoacetate → FMN + Glyoxylate + H+ + H2O + Sulfite  (cytosol)
   Genes: WP_067870655.1

7. FMN dependent monooxygenase  isethionate (FDMO6_1)
   O2 + Flavin mononucleotide reduced + Isethionate → FMN + Glycolaldehyde + H+ + H2O + Sulfite  (cytosol)
   Genes: WP_067870655.1